MapMan bin: RNA processing > organelle machinery > RNA modification > C-to-U RNA editing > PPR-type RNA editing factor activities > RNA editing factor (DYW7)
Species: Coffea canephora
Database: MapMan bin assignment (PLAZA 5.0)
Identifier: 16.11.3.3.4.32
Parent bin: RNA processing > organelle machinery > RNA modification > C-to-U RNA editing > PPR-type RNA editing factor activities

Genes assigned to this bin (1):
- Cc10_g02340
